One subsystem of AGORA2 Bacteroides thetaiotaomicron 3731, a genome-scale metabolic model of Bacteroides thetaiotaomicron 3731, version 2.01: 29 reactions and 21 genes.

reaction | equation | compartment | EC | gene rule | PMID
glucosamine-1-phosphate N-acetyltransferase | Acetyl-CoA + D-Glucosamine 1-phosphate → N-Acetyl-D-glucosamine 1-phosphate + Coenzyme A + proton | cytosol | 2.3.1.157 | - | -
glutamine synthetase (uaaAgld) | ATP + Ammonium + Undecaprenyl-diphospho-N-acetylmuramoyl-(N-acetylglucosamine)-L-alanyl-D-glutamyl-L-lysyl-D-alanyl-D-alanine → ADP + proton + hydrogenphosphate + Undecaprenyl-diphospho-N-acetylmuramoyl-(N-acetylglucosamine)-L-alanyl-D-glutaminyl-L-lysyl-D-alanyl-D-alanine | cytosol | 6.3.1.2 | Bacteroides_thetaiotaomicron_3731.RAST.CDS.5903 | -
phosphoglucosamine mutase | D-Glucosamine 1-phosphate ⇌ D-Glucosamine 6-phosphate | cytosol | 5.4.2.10 | Bacteroides_thetaiotaomicron_3731.RAST.CDS.1234 | -
DTDP-4-Dehydrorhamnose 3, 5-Epimerase | dTDP-4-dehydro-6-deoxy-alpha-D-glucose(2-) → dTDP-4-dehydro-6-deoxy-L-mannose(2-) | cytosol | 5.1.3.13 | Bacteroides_thetaiotaomicron_3731.RAST.CDS.5258 or Bacteroides_thetaiotaomicron_3731.RAST.CDS.4793 or Bacteroides_thetaiotaomicron_3731.RAST.CDS.3810 | -
myristoyl-lipoteichoic acid synthesis (n=24), linked, N-acetylglucosamine substituted | Myristoyllipoteichoic acid (n=24), linked, unsubstituted + 24 UDP-N-acetyl-alpha-D-glucosamine(2-) ⇌ 24 proton + Myristoyllipoteichoic acid (n=24), linked, N-acetyl-D-glucosamine + 24 UDP | cytosol | 2.7.8.- | Bacteroides_thetaiotaomicron_3731.RAST.CDS.3413 or Bacteroides_thetaiotaomicron_3731.RAST.CDS.2538 | -
palmitoyl-lipoteichoic acid synthesis (n=24), linked, N-acetylglucosamine substituted | Palmitoyllipoteichoic acid (n=24), linked, unsubstituted + 24 UDP-N-acetyl-alpha-D-glucosamine(2-) ⇌ 24 proton + Palmitoyllipoteichoic acid (n=24), linked, N-acetyl-D-glucosamine + 24 UDP | cytosol | 2.7.8.- | Bacteroides_thetaiotaomicron_3731.RAST.CDS.2538 or Bacteroides_thetaiotaomicron_3731.RAST.CDS.3413 | -
stearoyl-lipoteichoic acid synthesis (n=24), linked, N-acetylglucosamine substituted | Stearoyllipoteichoic acid (n=24), linked, unsubstituted + 24 UDP-N-acetyl-alpha-D-glucosamine(2-) ⇌ 24 proton + Stearoyllipoteichoic acid (n=24), linked, N-acetyl-D-glucosamine + 24 UDP | cytosol | 2.7.8.- | Bacteroides_thetaiotaomicron_3731.RAST.CDS.3413 or Bacteroides_thetaiotaomicron_3731.RAST.CDS.2538 | -
anteisopentadecanoyl-lipoteichoic acid synthesis (n=24), linked, N-acetylglucosamine substituted | Anteisopentadecanoyllipoteichoic acid (n=24), linked, unsubstituted + 24 UDP-N-acetyl-alpha-D-glucosamine(2-) ⇌ Anteisopentadecanoyllipoteichoic acid (n=24), linked, N-acetyl-D-glucosamine + 24 proton + 24 UDP | cytosol | 2.7.8.- | Bacteroides_thetaiotaomicron_3731.RAST.CDS.3413 or Bacteroides_thetaiotaomicron_3731.RAST.CDS.2538 | -
anteisoheptadecanoyl-lipoteichoic acid synthesis (n=24), linked, N-acetylglucosamine substituted | Anteisoheptadecanoyllipoteichoic acid (n=24), linked, unsubstituted + 24 UDP-N-acetyl-alpha-D-glucosamine(2-) ⇌ Anteisoheptadecanoyllipoteichoic acid (n=24), linked, N-acetyl-D-glucosamine + 24 proton + 24 UDP | cytosol | 2.7.8.- | Bacteroides_thetaiotaomicron_3731.RAST.CDS.3413 or Bacteroides_thetaiotaomicron_3731.RAST.CDS.2538 | -
isotetradecanoyl-lipoteichoic acid synthesis (n=24), linked, N-acetylglucosamine substituted | Isotetradecanoyllipoteichoic acid (n=24), linked, unsubstituted + 24 UDP-N-acetyl-alpha-D-glucosamine(2-) ⇌ 24 proton + Isotetradecanoyllipoteichoic acid (n=24), linked, N-acetyl-D-glucosamine + 24 UDP | cytosol | 2.7.8.- | Bacteroides_thetaiotaomicron_3731.RAST.CDS.2538 or Bacteroides_thetaiotaomicron_3731.RAST.CDS.3413 | -
isopentadecanoyl-lipoteichoic acid synthesis (n=24), linked, N-acetylglucosamine substituted | Isopentadecanoyllipoteichoic acid (n=24), linked, unsubstituted + 24 UDP-N-acetyl-alpha-D-glucosamine(2-) ⇌ 24 proton + Isopentadecanoyllipoteichoic acid (n=24), linked, N-acetyl-D-glucosamine + 24 UDP | cytosol | 2.7.8.- | Bacteroides_thetaiotaomicron_3731.RAST.CDS.3413 or Bacteroides_thetaiotaomicron_3731.RAST.CDS.2538 | -
isohexadecanoyl-lipoteichoic acid synthesis (n=24), linked, N-acetylglucosamine substituted | Isohexadecanoyllipoteichoic acid (n=24), linked, unsubstituted + 24 UDP-N-acetyl-alpha-D-glucosamine(2-) ⇌ 24 proton + Isohexadecanoyllipoteichoic acid (n=24), linked, N-acetyl-D-glucosamine + 24 UDP | cytosol | 2.7.8.- | Bacteroides_thetaiotaomicron_3731.RAST.CDS.2538 or Bacteroides_thetaiotaomicron_3731.RAST.CDS.3413 | -
isoheptadecanoyl-lipoteichoic acid synthesis (n=24), linked, N-acetylglucosamine substituted | Isoheptadecanoyllipoteichoic acid (n=24), linked, unsubstituted + 24 UDP-N-acetyl-alpha-D-glucosamine(2-) ⇌ 24 proton + Isoheptadecanoyllipoteichoic acid (n=24), linked, N-acetyl-D-glucosamine + 24 UDP | cytosol | 2.7.8.- | Bacteroides_thetaiotaomicron_3731.RAST.CDS.3413 or Bacteroides_thetaiotaomicron_3731.RAST.CDS.2538 | -
teichuronic acid n=45 unlinked GalNAc-GlcA repeated | 45 UDP-N-acetyl-D-galactosamine(2-) + 45 UDP-D-glucuronate ⇌ 45 proton + teichuronic acid (GlcA + GalNac, 45 repeating unit) + 45 UDP + 45 UMP | cytosol | - | unknown gene and (Bacteroides_thetaiotaomicron_3731.RAST.CDS.2240 or Bacteroides_thetaiotaomicron_3731.RAST.CDS.2177) and unknown genes and Bacteroides_thetaiotaomicron_3731.RAST.CDS.4222 | -
UDP-N-acetylenolpyruvoylglucosamine reductase | proton + Nicotinamide adenine dinucleotide phosphate - reduced + UDP-N-acetyl-3-O-(1-carboxyvinyl)-D-glucosamine → Nicotinamide adenine dinucleotide phosphate + UDP-N-acetylmuramate | cytosol | 1.1.1.158 | Bacteroides_thetaiotaomicron_3731.RAST.CDS.4707 | -
UDP-N-acetylmuramoyl-L-alanine synthetase | L-alanine + ATP + UDP-N-acetylmuramate → ADP + proton + hydrogenphosphate + UDP-N-acetylmuramoyl-L-alanine | cytosol | 6.3.2.8 | Bacteroides_thetaiotaomicron_3731.RAST.CDS.1321 | -
UDP-N-acetylmuramoyl-L-alanyl-D-glutamate synthetase | ATP + D-Glutamate + UDP-N-acetylmuramoyl-L-alanine → ADP + proton + hydrogenphosphate + UDP-N-acetylmuramoyl-L-alanyl-D-glutamate | cytosol | 6.3.2.9 | Bacteroides_thetaiotaomicron_3731.RAST.CDS.1317 | -
UDP-N-acetylmuramoyl-L-alanyl-D-glutamyl-meso-2,6-diaminopimelate synthetase | meso-2,6-Diaminoheptanedioate + ATP + UDP-N-acetylmuramoyl-L-alanyl-D-glutamate → ADP + proton + hydrogenphosphate + UDP-N-acetylmuramoyl-L-alanyl-D-gamma-glutamyl-meso-2,6-diaminopimelate | cytosol | 6.3.2.13 | Bacteroides_thetaiotaomicron_3731.RAST.CDS.1314 | -
UDP-N-acetylmuramoyl-L-alanyl-D-glutamyl-meso-2,6-diaminopimeloyl-D-alanyl-D-alanine synthetase | D-Alanyl-D-alanine + ATP + UDP-N-acetylmuramoyl-L-alanyl-D-gamma-glutamyl-meso-2,6-diaminopimelate → ADP + proton + hydrogenphosphate + UDP-N-acetylmuramoyl-L-alanyl-D-glutamyl-meso-2,6-diaminopimeloyl-D-alanyl-D-alanine | cytosol | 6.3.2.15 | - | -
phospho-N-acetylmuramoyl-pentapeptide-transferase (meso-2,6-diaminopimelate) | Undecaprenyl phosphate + UDP-N-acetylmuramoyl-L-alanyl-D-glutamyl-meso-2,6-diaminopimeloyl-D-alanyl-D-alanine → Undecaprenyl-diphospho-N-acetylmuramoyl-L-alanyl-D-glutamyl-meso-2,6-diaminopimeloyl-D-alanyl-D-alanine + UMP | cytosol | 2.7.8.13 | Bacteroides_thetaiotaomicron_3731.RAST.CDS.1315 | -
UDP-N-acetylglucosamine-N-acetylmuramyl-(pentapeptide)pyrophosphoryl-undecaprenol N-acetylglucosamine transferase | UDP-N-acetyl-alpha-D-glucosamine(2-) + Undecaprenyl-diphospho-N-acetylmuramoyl-L-alanyl-D-glutamyl-meso-2,6-diaminopimeloyl-D-alanyl-D-alanine → proton + Undecaprenyl-diphospho-N-acetylmuramoyl-(N-acetylglucosamine)-L-ala-D-glu-meso-2,6-diaminopimeloyl-D-ala-D-ala + UDP | cytosol | 2.4.1.227 | Bacteroides_thetaiotaomicron_3731.RAST.CDS.1319 | -
glutamine synthetase (uaagmda) | ATP + Ammonium + Undecaprenyl-diphospho-N-acetylmuramoyl-(N-acetylglucosamine)-L-ala-D-glu-meso-2,6-diaminopimeloyl-D-ala-D-ala → ADP + proton + hydrogenphosphate + Undecaprenyl-diphospho-N-acetylmuramoyl-(N-acetylglucosamine)-L-alanyl-D-glutaminyl-meso-2,6-diaminopimeloyl-D-alanyl-D-alanine | cytosol | 6.3.1.2 | Bacteroides_thetaiotaomicron_3731.RAST.CDS.5903 | -
Peptidoglycan subunit synthesis | Peptidoglycan polymer (n-1 subunits) + proton + Undecaprenyl-diphospho-N-acetylmuramoyl-(N-acetylglucosamine)-L-ala-D-glu-meso-2,6-diaminopimeloyl-D-ala-D-ala → Peptidoglycan polymer (n subunits) + Carbon dioxide + Undecaprenyl diphosphate | cytosol | - | Bacteroides_thetaiotaomicron_3731.RAST.CDS.3744 or Bacteroides_thetaiotaomicron_3731.RAST.CDS.2350 | -
undecaprenyl-diphosphatase | Water + Undecaprenyl diphosphate → proton + hydrogenphosphate + Undecaprenyl phosphate | cytosol | 3.6.1.27 | Bacteroides_thetaiotaomicron_3731.RAST.CDS.4117 | -
UDP-N-acetylglucosamine:undecaprenylphosphate N-acetylglucosamine -1-phosphate transferase | UDP-N-acetyl-alpha-D-glucosamine(2-) + Undecaprenyl phosphate → UMP + Undecaprenyl diphospho N-acetyl-glucosamine | cytosol | 2.7.8.33 | Bacteroides_thetaiotaomicron_3731.RAST.CDS.2538 or Bacteroides_thetaiotaomicron_3731.RAST.CDS.3413 | -
phospho-N-acetylmuramoyl-pentapeptide-transferase (gamma-glutamate) | UDP-N-acetylmuramoyl-L-alanyl-gamma-D-glutamyl-L-lysyl-D-alanyl-D-alanine + Undecaprenyl phosphate → Undecaprenyl-diphospho-N-acetylmuramoyl-L-alanyl-gamma-D-glutamyl-L-lysyl-D-alanyl-D-alanine + UMP | cytosol | 2.7.8.13 | Bacteroides_thetaiotaomicron_3731.RAST.CDS.1315 | -
UDP-N-acetylglucosamine-N-acetylmuramyl-(pentapeptide)pyrophosphoryl-undecaprenol N-acetylglucosamine transferase | Undecaprenyl-diphospho-N-acetylmuramoyl-L-alanyl-gamma-D-glutamyl-L-lysyl-D-alanyl-D-alanine + UDP-N-acetyl-alpha-D-glucosamine(2-) → proton + Undecaprenyl-diphospho-N-acetylmuramoyl-(N-acetylglucosamine)-L-alanyl-gamma-D-glutamyl-L-lysyl-D-alanyl-D-alanine + UDP | cytosol | 2.4.1.227 | Bacteroides_thetaiotaomicron_3731.RAST.CDS.1319 | -
glutamine synthetase (uaaGgla) | ATP + Ammonium + Undecaprenyl-diphospho-N-acetylmuramoyl-(N-acetylglucosamine)-L-alanyl-gamma-D-glutamyl-L-lysyl-D-alanyl-D-alanine → ADP + proton + hydrogenphosphate + Undecaprenyl-diphospho-N-acetylmuramoyl-(N-acetylglucosamine)-L-alanyl-D-isoglutaminyl-L-lysyl-D-alanyl-D-alanine | cytosol | 6.3.1.2 | Bacteroides_thetaiotaomicron_3731.RAST.CDS.5903 | -
Undecaprenyl diphosphate synthase | Farnesyl diphosphate + 8 Isopentenyl diphosphate → 8 Diphosphate + Undecaprenyl diphosphate | cytosol | 2.5.1.31 | Bacteroides_thetaiotaomicron_3731.RAST.CDS.2628 or Bacteroides_thetaiotaomicron_3731.RAST.CDS.4061 | -

Subsystem: Cell wall biosynthesis